A KEGG organism pathway
Organism: Corynebacterium glutamicum ATCC 13032 (Bielefeld) (Prokaryotes > Bacteria > Actinomycetota > Corynebacterium)
The steps and any description are KEGG's general ones. This genome's genes are matched to them by orthology.

Reactions:
- 2,5-Dioxopentanoate => 2-Oxoglutarate. 2,5-Dioxopentanoate + NADP+ + H2O <=> 2-Oxoglutarate + NADPH + H+ (R00264, EC 1.2.1.26). Catalysed by 2,5-dioxopentanoate dehydrogenase: cg0535.
- L-Alanine <=> D-Alanine (R00401, EC 5.1.1.1). Catalysed by alanine racemase: alr (cg0681).
- D-Alanine => D-Alanyl-D-alanine. ATP + 2 D-Alanine <=> ADP + Orthophosphate + D-Alanyl-D-alanine (R01150, EC 6.3.2.4). Catalysed by D-alanine-D-alanine ligase: ddlA (cg1493).
- D-Glutamine => D-Glutamate. D-Glutamine + H2O <=> D-Glutamate + Ammonia (R01579, EC 3.5.1.2). Catalysed by glutaminase: glsK (cg2728); phosphoribosylformylglycinamidine synthase subunit PurQ / glutaminase: purQ (cg2863).
- D-Glutamate => UDP-N-acetylmuramoyl-L-alanyl-D-glutamate. ATP + UDP-N-acetylmuramoyl-L-alanine + D-Glutamate <=> ADP + Orthophosphate + UDP-N-acetylmuramoyl-L-alanyl-D-glutamate (R02783, EC 6.3.2.9). Catalysed by UDP-N-acetylmuramoylalanine--D-glutamate ligase: murD (cg2371).
- L-Glutamate <=> D-Glutamate (R00260, EC 5.1.1.3). Catalysed by glutamate racemase: murI (cg2762).
- D-Phenylalanine => Phenylpyruvate. D-Phenylalanine + H2O + Quinone <=> Phenylpyruvate + Ammonia + Hydroquinone (R01374, EC 1.4.5.1). Catalysed by D-amino-acid dehydrogenase: dadA (cg3340).
- LL-2,6-Diaminoheptanedioate <=> meso-2,6-Diaminoheptanedioate (R02735, EC 5.1.1.7). Catalysed by diaminopimelate epimerase: dapF (cg2129).
- meso-2,6-Diaminoheptanedioate => L-Lysine. meso-2,6-Diaminoheptanedioate <=> L-Lysine + CO2 (R00451, EC 4.1.1.20). Catalysed by diaminopimelate decarboxylase: lysA (cg1334), cg2343.

This pathway is D-Amino acid metabolism - Corynebacterium glutamicum ATCC 13032 (Bielefeld).
KEGG pathway cgb00470
Class: Metabolism > Metabolism of other amino acids
